Oxidative phosphorylation in Corynebacterium pilosum

Class: Energy metabolism. Proteins placed by automatic annotation (unreviewed entries).

Member: cytochrome-c oxidase (EC 7.1.1.9). Genes: ctaD (NCTC11862_00496, A0A376CJT3)
  4 Fe(II)-[cytochrome c] + O2 + 8 H(+)(in) = 4 Fe(III)-[cytochrome c] + 2 H2O + 4 H(+)(out) [RHEA:11436]
